Organism: Streptomyces cinnamoneus. Proteins placed by automatic annotation (unreviewed entries).

Sub-pathway: 5-phospho-alpha-D-ribose 1-diphosphate from D-ribose 5-phosphate (route I)
Step 1 of 1: ribose-phosphate diphosphokinase (EC 2.7.6.1). Genes: prs (BLA24_15910, A0A2G1XJC5)
  D-ribose 5-phosphate + ATP = 5-phospho-alpha-D-ribose 1-diphosphate + AMP + H(+) [RHEA:15609]

Pathway: 5-phospho-alpha-D-ribose 1-diphosphate biosynthesis (metabolic intermediate biosynthesis) in Streptomyces cinnamoneus.
